Biotin biosynthesis in Micromonospora radicis

Class: Cofactor biosynthesis. Proteins placed by automatic annotation (unreviewed entries).

Sub-pathway: 7,8-diaminononanoate from 8-amino-7-oxononanoate (SAM route)
Step 1 of 1: adenosylmethionine--8-amino-7-oxononanoate transaminase (EC 2.6.1.62). Genes: bioA (D2L64_14435, A0A418MTV1)
  (8S)-8-amino-7-oxononanoate + S-adenosyl-L-methionine = S-adenosyl-4-methylsulfanyl-2-oxobutanoate + (7R,8S)-7,8-diammoniononanoate [RHEA:16861]

Sub-pathway: biotin from 7,8-diaminononanoate
Step 1 of 2: dethiobiotin synthase (EC 6.3.3.3). Genes: bioD (D2L64_21755, A0A418MPZ0)
  (7R,8S)-7,8-diammoniononanoate + CO2 + ATP = (4R,5S)-dethiobiotin + ADP + phosphate + 3 H(+) [RHEA:15805]
Step 2 of 2: biotin synthase (EC 2.8.1.6). Genes: bioB (D2L64_21745, A0A418MQB9)
  (4R,5S)-dethiobiotin + (sulfur carrier)-SH + 2 reduced [2Fe-2S]-[ferredoxin] + 2 S-adenosyl-L-methionine = (sulfur carrier)-H + biotin + 2 5'-deoxyadenosine + 2 L-methionine + 2 oxidized [2Fe-2S]-[ferredoxin] [RHEA:22060]
